Protein homeostasis > ubiquitin-proteasome system > ubiquitin-fold protein conjugation > ubiquitin conjugation (ubiquitylation) > ubiquitin-ligase E3 activities > RING-domain E3 ligase activities > E3 ubiquitin ligase (LOG2/LUL)
Zostera marina, MapMan bin assignment (PLAZA 5.0)

Identifier: 19.2.2.1.4.3.10
Parent bin: Protein homeostasis > ubiquitin-proteasome system > ubiquitin-fold protein conjugation > ubiquitin conjugation (ubiquitylation) > ubiquitin-ligase E3 activities > RING-domain E3 ligase activities

Genes assigned to this bin (2):
- Zosma03g22950
- Zosma01g32410
